D-gluconate degradation in Fusarium albosuccineum

Class: Carbohydrate acid metabolism. Proteins placed by automatic annotation (unreviewed entries).

Member: gluconokinase (EC 2.7.1.12). Genes: FALBO_11500 (A0A8H4L5T1), FALBO_11678 (A0A8H4P3V6), FALBO_4306 (A0A8H4PF77)
  D-gluconate + ATP = 6-phospho-D-gluconate + ADP + H(+) [RHEA:19433]
